L-arginine biosynthesis in candidate division MSBL1 archaeon SCGC-AAA259M10

Class: Amino-acid biosynthesis. Proteins placed by automatic annotation (unreviewed entries).

Sub-pathway: carbamoyl phosphate from bicarbonate
Step 1 of 1: carbamoyl-phosphate synthase (glutamine-hydrolyzing) (EC 6.3.5.5). Genes: carA (AKJ40_02345, A0A133V077)
  hydrogencarbonate + L-glutamine + 2 ATP + H2O = carbamoyl phosphate + L-glutamate + 2 ADP + phosphate + 2 H(+) [RHEA:18633]
  L-glutamine + H2O = L-glutamate + NH4(+) [RHEA:15889]
Step 1 of 1: carbamoyl-phosphate synthase (glutamine-hydrolyzing) (EC 6.3.5.5); carbamoyl-phosphate synthase (ammonia) (EC 6.3.4.16). Genes: carB (AKJ40_02350, A0A133V079)
  hydrogencarbonate + L-glutamine + 2 ATP + H2O = carbamoyl phosphate + L-glutamate + 2 ADP + phosphate + 2 H(+) [RHEA:18633]
  hydrogencarbonate + NH4(+) + 2 ATP = carbamoyl phosphate + 2 ADP + phosphate + 2 H(+) [RHEA:18029]
